Hyaluronan biosynthesis in Macaca mulatta

Class: Glycan biosynthesis. Proteins placed by automatic annotation (unreviewed entries).

Member: hyaluronan synthase (EC 2.4.1.212). Genes: HAS2 (F6UTD9)
  [hyaluronan](n) + UDP-N-acetyl-alpha-D-glucosamine = N-acetyl-beta-D-glucosaminyl-(1->4)-[hyaluronan](n) + UDP + H(+) [RHEA:20465]
  N-acetyl-beta-D-glucosaminyl-(1->4)-[hyaluronan](n) + UDP-alpha-D-glucuronate = [hyaluronan](n+1) + UDP + H(+) [RHEA:12528]
